Cell cycle organisation > mitosis and meiosis > metaphase to anaphase transition > Anaphase-Promoting Complex/Cyclosome (APC/C)-dependent ubiquitination > APC/C E3 ubiquitin protein ligase complex > arc lamp subcomplex > component APC6
Actinidia chinensis, MapMan bin assignment (PLAZA 5.0)

Identifier: 13.3.3.1.1.2.2
Parent bin: Cell cycle organisation > mitosis and meiosis > metaphase to anaphase transition > Anaphase-Promoting Complex/Cyclosome (APC/C)-dependent ubiquitination > APC/C E3 ubiquitin protein ligase complex > arc lamp subcomplex

Genes assigned to this bin (1):
- Actinidia12584
